1,6-anhydro-N-acetylmuramate degradation in Runella aurantiaca

Class: Amino-sugar metabolism. Proteins placed by automatic annotation (unreviewed entries).

Member: anhydro-N-acetylmuramic acid kinase (EC 2.7.1.170). Genes: anmK (DVG78_09330, A0A369IG96)
  1,6-anhydro-N-acetyl-beta-muramate + ATP + H2O = N-acetyl-D-muramate 6-phosphate + ADP + H(+) [RHEA:24952]
